Organism: Beta vulgaris subsp. vulgaris
Source: MapMan bin assignment (MapMan store resource 534)

Component CBP80 (1):
bv2_040790_mrto

Component CBP20 (3):
bv1_015470_kxyq, bv5_122380_qatp, bv7_179960_tqji

MapMan bin: RNA processing > RNA export > receptor-mediated nuclear transport > RNA Cap-Binding Complex (CBC)
Identifier: 16.3.1.3
Parent bin: RNA processing > RNA export > receptor-mediated nuclear transport
Child terms with annotated genes: RNA processing > RNA export > receptor-mediated nuclear transport > RNA Cap-Binding Complex (CBC) > component CBP80 (1); RNA processing > RNA export > receptor-mediated nuclear transport > RNA Cap-Binding Complex (CBC) > component CBP20 (3)
